# Selenocompound metabolism - Maylandia zebra (zebra mbuna)
KEGG pathway mze00450
Organism: Maylandia zebra (zebra mbuna) (Eukaryotes > Animals > Fishes > other Teleostei)
Genes are placed on KEGG's reference pathway by orthology. The organism may not use every step.
Class: Metabolism > Metabolism of other amino acids

## Reactions
* L-Selenocysteine => L-Alanine + Hydrogen selenide. L-Selenocysteine + Reduced acceptor <=> Hydrogen selenide + L-Alanine + Acceptor (R03599, EC 4.4.1.16). Catalysed by selenocysteine lyase: scly (101480692).
* Hydrogen selenide => Selenophosphoric acid. ATP + Hydrogen selenide + H2O <=> AMP + Selenophosphoric acid + Orthophosphate (R03595, EC 2.7.9.3). Catalysed by selenide, water dikinase: sephs3 (101467882), sephs1 (101482138).
* O-Phosphoseryl-tRNA(Sec) + Selenophosphoric acid => L-Selenocysteinyl-tRNA(Sec). O-Phosphoseryl-tRNA(Sec) + Selenophosphoric acid + H2O <=> L-Selenocysteinyl-tRNA(Sec) + 2 Orthophosphate (R08224, EC 2.9.1.2). Catalysed by O-phospho-L-seryl-tRNASec:L-selenocysteinyl-tRNA synthase: sepsecs (101474696).
* Selenate => Adenylyl selenate. ATP + Selenate <=> Diphosphate + Adenylyl selenate (R04929, EC 2.7.7.4). Catalysed by 3'-phosphoadenosine 5'-phosphosulfate synthase: 101464984, papss1 (101466972).
* Se-Methyl-L-selenocysteine => Methaneselenol. Se-Methyl-L-selenocysteine + H2O <=> Pyruvate + Ammonia + Methaneselenol (R09366, EC 4.4.1.1, 4.4.1.13). Catalysed by kynurenine---oxoglutarate transaminase / cysteine-S-conjugate beta-lyase / glutamine---phenylpyruvate transaminase: kyat1 (101466800), kyat3 (101486988); cystathionine gamma-lyase: cth (101468515).
* Se-Methyl-L-selenocysteine => Methylselenopyruvate. Se-Methyl-L-selenocysteine + 4-Methylthio-2-oxobutanoic acid <=> Methylselenopyruvate + L-Methionine (R09373, EC 2.6.1.-). Catalysed by kynurenine---oxoglutarate transaminase / cysteine-S-conjugate beta-lyase / glutamine---phenylpyruvate transaminase: kyat1, kyat3.
* L-Selenocystathionine => Selenohomocysteine. L-Selenocystathionine + H2O <=> Selenohomocysteine + Ammonia + Pyruvate (R04941, EC 4.4.1.13). Catalysed by kynurenine---oxoglutarate transaminase / cysteine-S-conjugate beta-lyase / glutamine---phenylpyruvate transaminase: kyat1, kyat3.
* Selenohomocysteine => L-Selenomethionine. Selenohomocysteine + 5-Methyltetrahydropteroyltri-L-glutamate <=> L-Selenomethionine + Tetrahydropteroyltri-L-glutamate (R09365, EC 2.1.1.13). Catalysed by 5-methyltetrahydrofolate--homocysteine methyltransferase: mtr (101471939).
* L-Selenomethionine => Methaneselenol. L-Selenomethionine + H2O <=> Methaneselenol + Ammonia + 2-Oxobutanoate (R04770, EC 4.4.1.1). Catalysed by cystathionine gamma-lyase: cth.
* L-Selenomethionine => Selenomethionyl-tRNA(Met). ATP + L-Selenomethionine + tRNA(Met) <=> AMP + Diphosphate + Selenomethionyl-tRNA(Met) (R04773, EC 6.1.1.10). Catalysed by methionyl-tRNA synthetase: mars2 (101469346), mars1 (101473500).
* Selenite => Hydrogen selenide. Hydrogen selenide + 3 NADP+ + 3 H2O <=> Selenite + 3 NADPH + 5 H+ (R03596, EC 1.8.1.9). Catalysed by thioredoxin reductase (NADPH): txnrd3 (101474879), txnrd2.2 (101486840).
* L-Seryl-tRNA(Sec) => O-Phosphoseryl-tRNA(Sec). L-Seryl-tRNA(Sec) + ATP <=> O-Phosphoseryl-tRNA(Sec) + ADP (R08223, EC 2.7.1.164). Catalysed by O-phosphoseryl-tRNA(Sec) kinase: pstk (101472959).
* Methylselenic acid => Methaneselenol. 2 NADPH + 2 H+ + Methylselenic acid <=> 2 NADP+ + 2 H2O + Methaneselenol (R09372, EC 1.8.1.9). Catalysed by thioredoxin reductase (NADPH): txnrd3, txnrd2.2.
